A KEGG organism pathway
Organism: Cellulosilyticum lentocellum (Prokaryotes > Bacteria > Clostridia > Cellulosilyticum)
Derived from the reference map by orthology, which does not show that the pathway is active here.

Reactions:
- 7,8-Dihydroneopterin 3'-triphosphate => 7,8-Dihydroneopterin. 7,8-Dihydroneopterin 3'-triphosphate + 3 H2O <=> 7,8-Dihydroneopterin + 3 Orthophosphate (R04620, EC 3.1.3.1). Catalysed by alkaline phosphatase: Clole_3865.
- Dihydropteroate => Dihydrofolate. ATP + Dihydropteroate + L-Glutamate <=> ADP + Orthophosphate + Dihydrofolate (R02237, EC 6.3.2.12, 6.3.2.17). Catalysed by dihydrofolate synthase / folylpolyglutamate synthase: Clole_3872.
- Dihydrofolate <=> Tetrahydrofolate. Tetrahydrofolate + NAD+ <=> Dihydrofolate + NADH + H+ (R00936, EC 1.5.1.3). Catalysed by dihydrofolate reductase: Clole_0608.
- Dihydrofolate <=> Tetrahydrofolate. Tetrahydrofolate + NADP+ <=> Dihydrofolate + NADPH + H+ (R00939, EC 1.5.1.3). Catalysed by dihydrofolate reductase: Clole_0608.
- GTP => 2,5-Diamino-6-(5-phospho-D-ribosylamino)pyrimidin-4(3H)-one. GTP + 4 H2O <=> Formate + 2,5-Diamino-6-(5-phospho-D-ribosylamino)pyrimidin-4(3H)-one + 2 Orthophosphate (R00425, EC 3.5.4.25). Catalysed by 3,4-dihydroxy 2-butanone 4-phosphate synthase / GTP cyclohydrolase II: Clole_2715.
- 7-Cyano-7-carbaguanine => 7-Aminomethyl-7-carbaguanine. 7-Aminomethyl-7-carbaguanine + 2 NADP+ <=> 7-Cyano-7-carbaguanine + 2 NADPH + 2 H+ (R07605, EC 1.7.1.13). Catalysed by 7-cyano-7-deazaguanine reductase: Clole_3463.
- Molybdopterin => Adenylated molybdopterin. ATP + Molybdopterin <=> Diphosphate + Adenylated molybdopterin (R09726, EC 2.7.7.75). Catalysed by molybdopterin adenylyltransferase: Clole_2575.
- 4-(beta-D-Ribofuranosyl)aniline 5'-phosphate + 6-Hydroxymethyl-7,8-dihydropterin diphosphate => N-[(7,8-Dihydropterin-6-yl)methyl]-4-(beta-D-ribofuranosyl)aniline 5'-phosphate. 6-Hydroxymethyl-7,8-dihydropterin diphosphate + 4-(beta-D-Ribofuranosyl)aniline 5'-phosphate <=> N-[(7,8-Dihydropterin-6-yl)methyl]-4-(beta-D-ribofuranosyl)aniline 5'-phosphate + Diphosphate (R10339, EC 2.5.1.105). Catalysed by 7,8-dihydropterin-6-yl-methyl-4-(beta-D-ribofuranosyl)aminobenzene 5'-phosphate synthase: Clole_0285, Clole_0336.
- Dihydrofolate <=> Folate. Dihydrofolate + NAD+ <=> Folate + NADH + H+ (R02235, EC 1.5.1.3). Catalysed by dihydrofolate reductase: Clole_0608.
- Folate => Tetrahydrofolate. Tetrahydrofolate + 2 NAD+ <=> Folate + 2 NADH + 2 H+ (R00937, EC 1.5.1.3). Catalysed by dihydrofolate reductase: Clole_0608.
- Tetrahydrofolate <=> THF-L-glutamate. ATP + Tetrahydrofolate + L-Glutamate <=> ADP + Orthophosphate + THF-L-glutamate (R00942, EC 6.3.2.17). Catalysed by dihydrofolate synthase / folylpolyglutamate synthase: Clole_3872.
- Folate => Tetrahydrofolate. Tetrahydrofolate + 2 NADP+ <=> Folate + 2 NADPH + 2 H+ (R00940, EC 1.5.1.3). Catalysed by dihydrofolate reductase: Clole_0608.
- Dihydrofolate <=> Folate. Dihydrofolate + NADP+ <=> Folate + NADPH + H+ (R02236, EC 1.5.1.3). Catalysed by dihydrofolate reductase: Clole_0608.
- 7,8-Dihydrobiopterin => Tetrahydrobiopterin. Tetrahydrobiopterin + NADP+ <=> 7,8-Dihydrobiopterin + NADPH + H+ (R11765, EC 1.5.1.3). Catalysed by dihydrofolate reductase: Clole_0608.
- THF-polyglutamate <=> THF-polyglutamate. ATP + THF-polyglutamate(n) + L-Glutamate <=> ADP + Orthophosphate + THF-polyglutamate(n+1) (R04241, EC 6.3.2.17). Catalysed by dihydrofolate synthase / folylpolyglutamate synthase: Clole_3872.

The pathway described above: Folate biosynthesis - Cellulosilyticum lentocellum
KEGG pathway cle00790
Class: Metabolism > Metabolism of cofactors and vitamins
